Organism: Blumeria hordei DH14. Proteins placed by automatic annotation (unreviewed entries).

Sub-pathway: lanosterol from farnesyl diphosphate
Step 1 of 3: squalene synthase (EC 2.5.1.21). Genes: BGHDH14_bghG005518000001001 (N1JML8)
  2 (2E,6E)-farnesyl diphosphate + NADPH + H(+) = squalene + 2 diphosphate + NADP(+) [RHEA:32295]
  2 (2E,6E)-farnesyl diphosphate + NADH + H(+) = squalene + 2 diphosphate + NAD(+) [RHEA:32299]
Step 2 of 3: squalene monooxygenase (EC 1.14.14.17). Genes: BGHDH14_bgh02779 (N1JBM3), BGHDH14_bgh00861 (N1JIE1)
  squalene + reduced [NADPH--hemoprotein reductase] + O2 = (S)-2,3-epoxysqualene + oxidized [NADPH--hemoprotein reductase] + H2O + H(+) [RHEA:25282]

Pathway: lanosterol biosynthesis (terpene metabolism) in Blumeria hordei DH14.
